Amino acids and related molecules in Chthoniobacter flavus Ellin428
Subsystem of EMBL GEMs Chthoniobacter flavus Ellin428, a genome-scale metabolic model of Chthoniobacter flavus Ellin428. It holds 12 reactions and 9 genes.
The model file names no subsystems; reactions are grouped by the subsystem or pathway that their identifiers have in BiGG, VMH, KEGG or MetaCyc, so a group may be only a fragment of its pathway.

- (R)-2,3-Dihydroxy-3-methylpentanoate => H2O + R 2 Oxo 3 methylpentanoate in the cytosol. Dihydroxy acid dehydratase  2 3 dihydroxy 3 methylpentanoate, encoded by WP_006980451.1.
- H2O + L-Isoleucine + Nicotinamide adenine dinucleotide <=> H+ + Nicotinamide adenine dinucleotide - reduced + Ammonium + R 2 Oxo 3 methylpentanoate in the cytosol. Isoleucine dehydrogenase (EC 1.4.1.20, 1.4.1.9), encoded by WP_006978488.1.
- L-Glutamine + 5-[(5-phospho-1-deoxyribulos-1-ylamino)methylideneamino]-1-(5-phosphoribosyl)imidazole-4-carboxamide => 5-Amino-1-(5-Phospho-D-ribosyl)imidazole-4-carboxamide + D-erythro-1-(Imidazol-4-yl)glycerol 3-phosphate + L-Glutamate + 2 H+ in the cytosol. Imidazole glycerol 3 phosphate synthase (EC 2.4.2.-, 4.1.3.-, 4.3.2.), encoded by WP_006982253.1.
- D-erythro-1-(Imidazol-4-yl)glycerol 3-phosphate + H+ => H2O + 3-(Imidazol-4-yl)-2-oxopropyl phosphate in the cytosol. Imidazoleglycerol phosphate dehydratase (EC 4.2.1.19), encoded by WP_006978793.1.
- L-Glutamate + 3-(Imidazol-4-yl)-2-oxopropyl phosphate => 2-Oxoglutarate + H+ + L-Histidinol phosphate in the cytosol. Histidinol phosphate transaminase (EC 2.6.1.9), encoded by WP_006982031.1.
- Carbamoyl phosphate + L Ornithine <=> L-Citrulline + H+ + Phosphate in the cytosol. Ornithine carbamoyltransferase (EC 2.1.3.3), encoded by WP_006978172.1.
- H2O + D-O-Phosphoserine => Phosphate + D-Serine in the cytosol. PSP D (EC 3.1.3.3), encoded by WP_006982227.1.
- H2O + S-Ribosyl-L-homocysteine => L-Homocysteine + D-Ribose in the cytosol. 5 deoxyribos 5 ylhomocysteinase (EC 4.4.1.21), no gene assigned.
- Reduced thioredoxin + L methionine R oxide => H2O + L-Methionine + Oxidized thioredoxin in the cytosol. L methionine R oxide reductase  trdrd, encoded by WP_006978797.1.
- Hydrogen peroxide + L-Methionine => H2O + L methionine R oxide in the cytosol. L methionine R oxide  H2O2, encoded by WP_006978797.1.
- Hydrogen peroxide + L-Methionine => H2O + L Methionine S oxide in the cytosol. L methionine S oxide reductase  H2O2, encoded by WP_042725068.1.
- Reduced thioredoxin + L Methionine S oxide => H2O + L-Methionine + Oxidized thioredoxin in the cytosol. L methionine S oxide reductase  trdrd (EC 1.8.4.13, 1.8.4.14), encoded by WP_042725068.1.

Genes: WP_006980451.1, WP_006982031.1, WP_006982253.1, WP_006978793.1, WP_006978488.1, WP_006978797.1, WP_042725068.1, WP_006978172.1, WP_006982227.1